Organism: Allorhizobium borbori. Proteins placed by automatic annotation (unreviewed entries).

Sub-pathway: CoA from (R)-pantothenate
Step 1 of 5: pantothenate kinase (EC 2.7.1.33). Genes: coaA (GGQ66_002638, A0A7W6K2P3)
  (R)-pantothenate + ATP = (R)-4'-phosphopantothenate + ADP + H(+) [RHEA:16373]
Step 3 of 5: phosphopantothenoylcysteine decarboxylase (EC 4.1.1.36); phosphopantothenate--cysteine ligase (CTP) (EC 6.3.2.5). Genes: coaBC (GGQ66_000158, A0A7W6K043)
  N-[(R)-4-phosphopantothenoyl]-L-cysteine + H(+) = (R)-4'-phosphopantetheine + CO2 [RHEA:16793]
  (R)-4'-phosphopantothenate + L-cysteine + CTP = N-[(R)-4-phosphopantothenoyl]-L-cysteine + CMP + diphosphate + H(+) [RHEA:19397]
Step 4 of 5: pantetheine-phosphate adenylyltransferase (EC 2.7.7.3). Genes: coaD (GGQ66_000858, A0A7W6P0D6)
  (R)-4'-phosphopantetheine + ATP + H(+) = 3'-dephospho-CoA + diphosphate [RHEA:19801]
Step 5 of 5: dephospho-CoA kinase (EC 2.7.1.24). Genes: coaE (GGQ66_002672, A0A7W6K2R5)
  3'-dephospho-CoA + ATP = ADP + CoA + H(+) [RHEA:18245]

Pathway: coenzyme A biosynthesis (cofactor biosynthesis) in Allorhizobium borbori.
